# Butanoate metabolism - Bacillus selenitireducens
KEGG pathway bse00650
Organism: Bacillus selenitireducens (Prokaryotes > Bacteria > Bacilli > Salisediminibacterium)
Projected from a reference pathway through KEGG orthologs, so not all of it need apply to this organism.
Class: Metabolism > Carbohydrate metabolism

Reactions
* Acetyl-CoA <=> Acetoacetyl-CoA. 2 Acetyl-CoA <=> CoA + Acetoacetyl-CoA (R00238, EC 2.3.1.9). Catalysed by acetyl-CoA C-acetyltransferase: Bsel_3191.
* Succinate <=> Fumarate. Quinone + Succinate <=> Hydroquinone + Fumarate (R02164, EC 1.3.5.1). Catalysed by succinate dehydrogenase flavoprotein subunit: Bsel_0614, Bsel_1403; succinate dehydrogenase iron-sulfur subunit: Bsel_0615, Bsel_1404; succinate dehydrogenase cytochrome b subunit: Bsel_0613, Bsel_1402.
* Pyruvate => Acetyl-CoA. Acetyl-CoA + Formate <=> CoA + Pyruvate (R00212, EC 2.3.1.54). Catalysed by formate C-acetyltransferase: Bsel_1991.
* Pyruvate => (S)-2-Acetolactate. (S)-2-Acetolactate + CO2 <=> 2 Pyruvate (R00226, EC 2.2.1.6). Catalysed by acetolactate synthase I/II/III large subunit: Bsel_2528; acetolactate synthase I/III small subunit: Bsel_2529.
* (R)-Acetoin <=> (R,R)-Butane-2,3-diol. (R,R)-Butane-2,3-diol + NAD+ <=> (R)-Acetoin + NADH + H+ (R02946, EC 1.1.1.4). Catalysed by (R,R)-butanediol dehydrogenase / meso-butanediol dehydrogenase / diacetyl reductase: Bsel_0599.
* Diacetyl => (R)-Acetoin. (R)-Acetoin + NAD+ <=> Diacetyl + NADH + H+ (R02855, EC 1.1.1.303). Catalysed by (R,R)-butanediol dehydrogenase / meso-butanediol dehydrogenase / diacetyl reductase: Bsel_0599.
* Pyruvate => Acetyl-CoA. 2 Reduced ferredoxin + Acetyl-CoA + CO2 + 2 H+ <=> 2 Oxidized ferredoxin + Pyruvate + CoA (R01196, EC 1.2.7.1, 1.2.7.11). Catalysed by pyruvate ferredoxin oxidoreductase alpha subunit: Bsel_1899; pyruvate ferredoxin oxidoreductase gamma subunit: Bsel_1900; 2-oxoglutarate/2-oxoacid ferredoxin oxidoreductase subunit alpha: Bsel_1816, Bsel_2159, Bsel_2852; 2-oxoglutarate/2-oxoacid ferredoxin oxidoreductase subunit beta: Bsel_1817, Bsel_2158, Bsel_2851.
* Butanal => Butanoyl-CoA. Butanal + CoA + NAD+ <=> Butanoyl-CoA + NADH + H+ (R01172, EC 1.2.1.10). Catalysed by acetaldehyde dehydrogenase / alcohol dehydrogenase: Bsel_1978.
* Butanoyl-CoA <=> Butanoylphosphate. Butanoyl-CoA + Orthophosphate <=> CoA + Butanoylphosphate (R01174, EC 2.3.1.19). Catalysed by phosphate butyryltransferase: Bsel_2257.
* Butanoyl-CoA => Crotonoyl-CoA. Butanoyl-CoA + FAD <=> FADH2 + Crotonoyl-CoA (R01175, EC 1.3.8.1). Catalysed by butyryl-CoA dehydrogenase: Bsel_3188.
* Butanoic acid <=> Butanoylphosphate. ATP + Butanoic acid <=> ADP + Butanoylphosphate (R01688, EC 2.7.2.7). Catalysed by butyrate kinase: Bsel_2255.
* (S)-3-Hydroxybutanoyl-CoA <=> Acetoacetyl-CoA. (S)-3-Hydroxybutanoyl-CoA + NAD+ <=> Acetoacetyl-CoA + NADH + H+ (R01975, EC 1.1.1.35). Catalysed by 3-hydroxyacyl-CoA dehydrogenase: Bsel_1140.
* (S)-3-Hydroxybutanoyl-CoA <=> Acetoacetyl-CoA. (S)-3-Hydroxybutanoyl-CoA + NADP+ <=> Acetoacetyl-CoA + NADPH + H+ (R01976, EC 1.1.1.157). Catalysed by 3-hydroxybutyryl-CoA dehydrogenase: Bsel_3190.
* 2-Hydroxyglutarate <=> 2-Hydroxyglutaryl-CoA. Acetyl-CoA + 2-Hydroxyglutarate <=> Acetate + 2-Hydroxyglutaryl-CoA (R04000, EC 2.8.3.12). Catalysed by glutaconate CoA-transferase, subunit A: Bsel_3107; glutaconate CoA-transferase, subunit B: Bsel_3106.
* meso-2,3-Butanediol <=> (S)-Acetoin. meso-2,3-Butanediol + NAD+ <=> (S)-Acetoin + NADH + H+ (R10504, EC 1.1.1.-). Catalysed by (R,R)-butanediol dehydrogenase / meso-butanediol dehydrogenase / diacetyl reductase: Bsel_0599.

Compounds on the reference map, across all species
Pyruvate; Acetyl-CoA; L-Glutamate; 2-Oxoglutarate; Succinate; Succinyl-CoA; Fumarate; Methanol; Butanoyl-CoA; Acetoacetate; Acetone; Succinate semialdehyde; Butanoic acid; Acetoacetyl-CoA; 4-Aminobutanoate; (S)-3-Hydroxy-3-methylglutaryl-CoA; (R)-Malate; Diacetyl; (R)-Acetoin; Crotonoyl-CoA; 4-Hydroxybutanoic acid; (R)-3-Hydroxybutanoate; (S)-3-Hydroxybutanoyl-CoA; Maleic acid; Butanal; (S)-Acetoin; Propan-2-ol; Vinylacetyl-CoA; Glutaconyl-1-CoA; Butanoylphosphate; 2-Hydroxyglutarate; (R,R)-Butane-2,3-diol; (S,S)-Butane-2,3-diol; 2-Hydroxyglutaryl-CoA; (R)-3-Hydroxybutanoyl-CoA; (R)-3-((R)-3-Hydroxybutanoyloxy)butanoate; (S)-2-Acetolactate; 1-Butanol; Poly-beta-hydroxybutyrate; 3-Butynoate; 3-Butyn-1-al; 3-Butyn-1-ol; 4-Hydroxybutyryl-CoA; Methyl acetate; meso-2,3-Butanediol; Propane; Butane

Related pathways
* Glycolysis / Gluconeogenesis; Citrate cycle (TCA cycle); Alanine, aspartate and glutamate metabolism; Arginine and proline metabolism; Pyruvate metabolism; Vitamin B6 metabolism
